Lipopolysaccharide biosynthesis in Mycoplana azooxidifex

Class: Bacterial outer membrane biogenesis. Proteins placed by automatic annotation (unreviewed entries).

Member: 3-deoxy-8-phosphooctulonate synthase (EC 2.5.1.55). Genes: kdsA (GGQ64_000113, A0A7W6D6C6)
  D-arabinose 5-phosphate + phosphoenolpyruvate + H2O = 3-deoxy-alpha-D-manno-2-octulosonate-8-phosphate + phosphate [RHEA:14053]
